Organism: Sorghum bicolor
Source: MapMan bin assignment (PLAZA 5.0)

Component GatA (1):
- LOC8079563 (glutamyl-tRNA(Gln) amidotransferase subunit A, chloroplastic/mitochondrial)

Component GatB (1):
- LOC8057007 (glutamyl-tRNA(Gln) amidotransferase subunit B, chloroplastic/mitochondrial)

Component GatC (1):
- LOC8062190 (glutamyl-tRNA(Gln) amidotransferase subunit C, chloroplastic/mitochondrial)

MapMan bin: Protein biosynthesis > aminoacyl-tRNA synthetase activities > glutamyl-tRNA-dependent amidotransferase complex
Identifier: 17.2.8
Parent bin: Protein biosynthesis > aminoacyl-tRNA synthetase activities
Child terms with annotated genes: Protein biosynthesis > aminoacyl-tRNA synthetase activities > glutamyl-tRNA-dependent amidotransferase complex > component GatA (1); Protein biosynthesis > aminoacyl-tRNA synthetase activities > glutamyl-tRNA-dependent amidotransferase complex > component GatB (1); Protein biosynthesis > aminoacyl-tRNA synthetase activities > glutamyl-tRNA-dependent amidotransferase complex > component GatC (1)
